L-histidine biosynthesis in Nocardia mangyaensis

Class: Amino-acid biosynthesis. Proteins placed by automatic annotation (unreviewed entries).

Sub-pathway: L-histidine from 5-phospho-alpha-D-ribose 1-diphosphate
Step 1 of 9: ATP phosphoribosyltransferase (EC 2.4.2.17). Genes: hisG (BOX37_11400, A0A1J0VR14)
  1-(5-phospho-beta-D-ribosyl)-ATP + diphosphate = 5-phospho-alpha-D-ribose 1-diphosphate + ATP [RHEA:18473]
Step 2 of 9: phosphoribosyl-ATP diphosphatase (EC 3.6.1.31). Genes: hisE (BOX37_11395, A0A1J0VR13)
  1-(5-phospho-beta-D-ribosyl)-ATP + H2O = 1-(5-phospho-beta-D-ribosyl)-5'-AMP + diphosphate + H(+) [RHEA:22828]
Step 3 of 9: phosphoribosyl-AMP cyclohydrolase (EC 3.5.4.19); phosphoribosyl-ATP diphosphatase (EC 3.6.1.31). Genes: hisI (BOX37_09555, A0A1J0VQ45)
  1-(5-phospho-beta-D-ribosyl)-5'-AMP + H2O = 1-(5-phospho-beta-D-ribosyl)-5-[(5-phospho-beta-D-ribosylamino)methylideneamino]imidazole-4-carboxamide [RHEA:20049]
  1-(5-phospho-beta-D-ribosyl)-ATP + H2O = 1-(5-phospho-beta-D-ribosyl)-5'-AMP + diphosphate + H(+) [RHEA:22828]
Step 4 of 9: 1-(5-phosphoribosyl)-5-[(5-phosphoribosylamino)methylideneamino]imidazole-4-carboxamide isomerase (EC 5.3.1.16). Genes: hisA (BOX37_09510, A0A1J0VQ36)
  1-(5-phospho-beta-D-ribosyl)-5-[(5-phospho-beta-D-ribosylamino)methylideneamino]imidazole-4-carboxamide = 5-[(5-phospho-1-deoxy-D-ribulos-1-ylimino)methylamino]-1-(5-phospho-beta-D-ribosyl)imidazole-4-carboxamide [RHEA:15469]
Step 5 of 9: imidazole glycerol-phosphate synthase (EC 4.3.2.10). Genes: hisF (BOX37_09520, A0A1J0VQ64)
  5-[(5-phospho-1-deoxy-D-ribulos-1-ylimino)methylamino]-1-(5-phospho-beta-D-ribosyl)imidazole-4-carboxamide + L-glutamine = D-erythro-1-(imidazol-4-yl)glycerol 3-phosphate + 5-amino-1-(5-phospho-beta-D-ribosyl)imidazole-4-carboxamide + L-glutamate + H(+) [RHEA:24793]
Step 5 of 9: imidazole glycerol-phosphate synthase (EC 4.3.2.10); glutaminase (EC 3.5.1.2). Genes: hisH (BOX37_09500, A0A1J0VQ68)
  5-[(5-phospho-1-deoxy-D-ribulos-1-ylimino)methylamino]-1-(5-phospho-beta-D-ribosyl)imidazole-4-carboxamide + L-glutamine = D-erythro-1-(imidazol-4-yl)glycerol 3-phosphate + 5-amino-1-(5-phospho-beta-D-ribosyl)imidazole-4-carboxamide + L-glutamate + H(+) [RHEA:24793]
  L-glutamine + H2O = L-glutamate + NH4(+) [RHEA:15889]
Step 6 of 9: imidazoleglycerol-phosphate dehydratase (EC 4.2.1.19). Genes: hisB (BOX37_09495, A0A1J0VQ65)
  D-erythro-1-(imidazol-4-yl)glycerol 3-phosphate = 3-(imidazol-4-yl)-2-oxopropyl phosphate + H2O [RHEA:11040]
Step 7 of 9: histidinol-phosphate transaminase (EC 2.6.1.9). Genes: hisC (BOX37_09490, A0A1J0VQ26)
  L-histidinol phosphate + 2-oxoglutarate = 3-(imidazol-4-yl)-2-oxopropyl phosphate + L-glutamate [RHEA:23744]
Step 8 of 9: histidinol-phosphatase (EC 3.1.3.15). Genes: BOX37_23635 (A0A1J0VWN4)
  L-histidinol phosphate + H2O = L-histidinol + phosphate [RHEA:14465]
Step 9 of 9: histidinol dehydrogenase (EC 1.1.1.23). Genes: hisD (BOX37_09485, A0A1J0VQB3)
  L-histidinol + 2 NAD(+) + H2O = L-histidine + 2 NADH + 3 H(+) [RHEA:20641]
